Organism: Oryza sativa ssp. indica
Source: MapMan bin assignment (PLAZA 5.0)

Genes assigned to this bin (1):
- OsR498G0307008600.01

MapMan bin: Protein translocation > nucleus > nucleocytoplasmic transport > nuclear pore complex (NPC) > outer ring > scaffold nucleoporin (ELYS)
Identifier: 23.5.1.1.1.10
Parent bin: Protein translocation > nucleus > nucleocytoplasmic transport > nuclear pore complex (NPC) > outer ring
